XMP biosynthesis via salvage pathway in Oceanisphaera profunda

Class: Purine metabolism. Proteins placed by automatic annotation (unreviewed entries).

Sub-pathway: XMP from xanthine
Step 1 of 1: xanthine phosphoribosyltransferase (EC 2.4.2.22); hypoxanthine phosphoribosyltransferase (EC 2.4.2.8). Genes: gpt (CBP31_12000, A0A1Y0D6R8)
  XMP + diphosphate = xanthine + 5-phospho-alpha-D-ribose 1-diphosphate [RHEA:10800]
  GMP + diphosphate = guanine + 5-phospho-alpha-D-ribose 1-diphosphate [RHEA:25424]
  IMP + diphosphate = hypoxanthine + 5-phospho-alpha-D-ribose 1-diphosphate [RHEA:17973]
